# Amino acid metabolism > degradation > branched-chain amino acid > branched-chain alpha-keto acid dehydrogenase complex > lipoamide acyltransferase component E2

Organism: Zea mays
Source: MapMan bin assignment (PLAZA 5.0)

Genes assigned to this bin (1):
- LOC100283617 (dihydrolipoyllysine-residue acetyltransferase component of pyruvatedehydrogenase complex)

Identifier: 4.2.7.2.2
Parent bin: Amino acid metabolism > degradation > branched-chain amino acid > branched-chain alpha-keto acid dehydrogenase complex
